Organism: Phytohabitans flavus. Proteins placed by automatic annotation (unreviewed entries).

Member: pyridoxal 5'-phosphate synthase (glutamine hydrolyzing) (EC 4.3.3.6). Genes: pdxS (Pflav_006110, A0A6F8XK87)
  aldehydo-D-ribose 5-phosphate + D-glyceraldehyde 3-phosphate + L-glutamine = pyridoxal 5'-phosphate + L-glutamate + phosphate + 3 H2O + H(+) [RHEA:31507]
Member: pyridoxal 5'-phosphate synthase (glutamine hydrolyzing) (EC 4.3.3.6); glutaminase (EC 3.5.1.2). Genes: pdxT (Pflav_006120, A0A6F8XK64)
  aldehydo-D-ribose 5-phosphate + D-glyceraldehyde 3-phosphate + L-glutamine = pyridoxal 5'-phosphate + L-glutamate + phosphate + 3 H2O + H(+) [RHEA:31507]
  L-glutamine + H2O = L-glutamate + NH4(+) [RHEA:15889]

Pathway: pyridoxal 5'-phosphate biosynthesis (cofactor biosynthesis) in Phytohabitans flavus.
